16S rRNA modification in Wohlfahrtiimonas chitiniclastica BM-Y

Genome GCF_030062115.1 (Gammaproteobacteria); 12 of 16 orthologous groups present.

- RsmA, 16S rRNA A1518 and A1519 N6-dimethyltransferase RsmA/KsgA/DIM1 (COG0030; EC 2.1.1.182): PE074_RS00155 (WP_063455196.1, 269 aa)
  adenosine(1518)/adenosine(1519) in 16S rRNA + 4 S-adenosyl-L-methionine = N(6)-dimethyladenosine(1518)/N(6)-dimethyladenosine(1519) in 16S rRNA + 4 S-adenosyl-L-homocysteine + 4 H(+)
- RsmB, 16S rRNA C967 or C1407 C5-methylase, RsmB/RsmF family (COG0144; EC 2.1.1.176): PE074_RS08010 (WP_008314832.1, 509 aa)
  cytidine(967) in 16S rRNA + S-adenosyl-L-methionine = 5-methylcytidine(967) in 16S rRNA + S-adenosyl-L-homocysteine + H(+)
- RsmC, 16S rRNA G1207 or 23S rRNA G1835 methylase RsmC/RlmG (COG2813; EC 2.1.1.172;EC 2.1.1.174): PE074_RS00650 (WP_063455244.1, 345 aa)
  guanosine(1207) in 16S rRNA + S-adenosyl-L-methionine = N(2)-methylguanosine(1207) in 16S rRNA + S-adenosyl-L-homocysteine + H(+); guanosine(1835) in 23S rRNA + S-adenosyl-L-methionine = N(2)-methylguanosine(1835) in 23S rRNA + S-adenosyl-L-homocysteine + H(+)
- RsmD, 16S rRNA G966 N2-methylase RsmD (COG0742; EC 2.1.1.171): PE074_RS02610 (WP_063455426.1, 188 aa)
  guanosine(966) in 16S rRNA + S-adenosyl-L-methionine = N(2)-methylguanosine(966) in 16S rRNA + S-adenosyl-L-homocysteine + H(+)
- RsmE, 16S rRNA U1498 N3-methylase RsmE (COG1385; EC 2.1.1.193): PE074_RS04800 (WP_063455635.1, 245 aa)
  uridine(1498) in 16S rRNA + S-adenosyl-L-methionine = N(3)-methyluridine(1498) in 16S rRNA + S-adenosyl-L-homocysteine + H(+)
- RsmG, 16S rRNA G527 N7-methylase RsmG (COG0357; EC 2.1.1.170): PE074_RS02970 (WP_018122386.1, 209 aa)
  guanosine(527) in 16S rRNA + S-adenosyl-L-methionine = N(7)-methylguanosine(527) in 16S rRNA + S-adenosyl-L-homocysteine
- RmsH, 16S rRNA C1402 N4-methylase RsmH (COG0275; EC 2.1.1.199): PE074_RS09210 (WP_063455110.1, 308 aa)
  cytidine(1402) in 16S rRNA + S-adenosyl-L-methionine = N(4)-methylcytidine(1402) in 16S rRNA + S-adenosyl-L-homocysteine + H(+)
- RsmI, 16S rRNA C1402 (ribose-2'-O) methylase RsmI (COG0313; EC 2.1.1.198): PE074_RS07465 (WP_063454926.1, 279 aa)
  cytidine(1402) in 16S rRNA + S-adenosyl-L-methionine = 2'-O-methylcytidine(1402) in 16S rRNA + S-adenosyl-L-homocysteine + H(+)
- RimM, 16S rRNA maturation factor RimM (COG0806): PE074_RS05070 (WP_008316746.1, 170 aa)
- RsuA, 16S rRNA U516 or 23S rRNA U2605 pseudouridylate synthase RsuA (COG1187; EC 5.4.99.19): PE074_RS00655 (WP_063455245.1, 229 aa), PE074_RS01015 (WP_246782601.1, 236 aa), PE074_RS04825 (WP_063455638.1, 346 aa)
  uridine(516) in 16S rRNA = pseudouridine(516) in 16S rRNA
- YbeY, 16S rRNA maturation RNase YbeY (COG0319): PE074_RS00675 (WP_008315364.1, 155 aa)
- RlmE, 16S rRNA U1369 methylase RlmE/FtsJ (COG0293): PE074_RS01010 (WP_008315452.1, 211 aa)
Not found in this genome: IMP4 (COG2136), Nop10 (COG2260), Tsr3 (COG2042), GAR1 (COG3277)
